Organism: Glycine max
Source: MapMan bin assignment (MapMan store resource 533)

Subgroup 1 (13):
- ARF (ADP-ribosylation factor)
- LOC100305887 (ADP-ribosylation factor A1E-like protein)
- LOC100306021 (uncharacterized LOC100306021)
- LOC100499890 (uncharacterized LOC100499890)
- LOC100527744 (ADP-ribosylation factor)
- LOC100778623 (ADP-ribosylation factor)
- LOC100781846 (ADP-ribosylation factor)
- LOC100789436 (ADP-ribosylation factor 2-B)
- LOC100796123 (ADP-ribosylation factor 2)
- LOC100797931 (ADP-ribosylation factor)
- LOC100802587 (ADP-ribosylation factor)
- LOC100807631 (ADP-ribosylation factor 2)
- LOC100808042 (ADP-ribosylation factor 2)

Subgroup 2 (4):
- LOC100499903 (uncharacterized LOC100499903)
- LOC100816276 (ADP-ribosylation factor-like)
- LOC100305554 (uncharacterized LOC100305554)
- LOC100791271 (ADP-ribosylation factor-like protein)

Subgroup 3 (3):
LOC100813814, LOC100526848, LOC100527908

Subgroup 4 (1):
- LOC100815426 (ADP-ribosylation factor 1)

MapMan bin: Vesicle trafficking > retrograde trafficking > Coat protein I (COPI) coatomer machinery > coat protein recruiting > ARF-GTPase activities
Identifier: 22.2.1.2.1
Parent bin: Vesicle trafficking > retrograde trafficking > Coat protein I (COPI) coatomer machinery > coat protein recruiting
Child terms with annotated genes: Vesicle trafficking > retrograde trafficking > Coat protein I (COPI) coatomer machinery > coat protein recruiting > ARF-GTPase activities > class-I ARF-GTPase (ARFA1) (13); Vesicle trafficking > retrograde trafficking > Coat protein I (COPI) coatomer machinery > coat protein recruiting > ARF-GTPase activities > ARF-GTPase (ARFB1) (4); Vesicle trafficking > retrograde trafficking > Coat protein I (COPI) coatomer machinery > coat protein recruiting > ARF-GTPase activities > ARF-GTPase (ARFC1) (3); Vesicle trafficking > retrograde trafficking > Coat protein I (COPI) coatomer machinery > coat protein recruiting > ARF-GTPase activities > ARF-GTPase (ARFE1) (1)
